DTTP biosynthesis in Frigoriglobus tundricola

Class: Pyrimidine metabolism. Proteins placed by automatic annotation (unreviewed entries).

Member: thymidylate synthase (EC 2.1.1.45). Genes: thyA (FTUN_3174, A0A6M5YQP5)
  dUMP + (6R)-5,10-methylene-5,6,7,8-tetrahydrofolate = 7,8-dihydrofolate + dTMP [RHEA:12104]
Member: thymidylate synthase (FAD) (EC 2.1.1.148). Genes: thyX (FTUN_3622, A0A6M5YQ82)
  dUMP + (6R)-5,10-methylene-5,6,7,8-tetrahydrofolate + NADPH + H(+) = dTMP + (6S)-5,6,7,8-tetrahydrofolate + NADP(+) [RHEA:29043]
